Thiamine metabolism - Brevibacillus parabrevis
KEGG pathway bpab00730
Organism: Brevibacillus parabrevis (Prokaryotes > Bacteria > Bacilli > Brevibacillus)
Derived from the reference map by orthology, which does not show that the pathway is active here.
Class: Metabolism > Metabolism of cofactors and vitamins

Thiamine salvage pathway, HMP/HET => TMP (module M00899, complete in this genome)
Step 1: 5-(2-Hydroxyethyl)-4-methylthiazole => 4-Methyl-5-(2-phosphooxyethyl)thiazole. ATP + 5-(2-Hydroxyethyl)-4-methylthiazole <=> ADP + 4-Methyl-5-(2-phosphooxyethyl)thiazole (R04448, EC 2.7.1.50). Catalysed by hydroxyethylthiazole kinase: thiM (PSE45_18230).
Step 2: New starting compound: 4-Amino-5-hydroxymethyl-2-methylpyrimidine => 4-Amino-2-methyl-5-(phosphooxymethyl)pyrimidine. ATP + 4-Amino-5-hydroxymethyl-2-methylpyrimidine <=> ADP + 4-Amino-2-methyl-5-(phosphooxymethyl)pyrimidine (R03471, EC 2.7.1.49). Catalysed by hydroxymethylpyrimidine/phosphomethylpyrimidine kinase: thiD (PSE45_10470).
Step 3: 4-Amino-2-methyl-5-(phosphooxymethyl)pyrimidine => 4-Amino-5-hydroxymethyl-2-methylpyrimidine diphosphate. ATP + 4-Amino-2-methyl-5-(phosphooxymethyl)pyrimidine <=> ADP + 4-Amino-5-hydroxymethyl-2-methylpyrimidine diphosphate (R04509, EC 2.7.4.7). Catalysed by hydroxymethylpyrimidine/phosphomethylpyrimidine kinase: thiD.
Step 4: 4-Amino-5-hydroxymethyl-2-methylpyrimidine diphosphate + 4-Methyl-5-(2-phosphooxyethyl)thiazole => Thiamin monophosphate. 4-Amino-5-hydroxymethyl-2-methylpyrimidine diphosphate + 4-Methyl-5-(2-phosphooxyethyl)thiazole <=> Diphosphate + Thiamin monophosphate (R03223, EC 2.5.1.3). Catalysed by thiamine-phosphate pyrophosphorylase: thiE (PSE45_15245).

Thiamine biosynthesis, prokaryotes, AIR (+ DXP/glycine) => TMP/TPP (module M00895, partly present)
Step 1: Sulfur-carrier protein => Adenylyl-[sulfur-carrier protein]. Reaction R07459. No gene is listed for this step.
Step 2: Adenylyl-[sulfur-carrier protein] => Thiocarboxy-[sulfur-carrier protein]. [Enzyme]-S-sulfanylcysteine + Adenylyl-[sulfur-carrier protein] + Reduced acceptor <=> AMP + Thiocarboxy-[sulfur-carrier protein] + [Enzyme]-cysteine + Acceptor (R07461, EC 2.8.1.4). Catalysed by tRNA uracil 4-sulfurtransferase: thiI (PSE45_19285).
Step 3: New starting compound: Glycine => Iminoglycine. Glycine + Oxygen <=> Iminoglycine + Hydrogen peroxide (R07463, EC 1.4.3.19). Catalysed by glycine oxidase: thiO (PSE45_04610).
Step 4: 1-Deoxy-D-xylulose 5-phosphate + Iminoglycine + Thiocarboxy-[sulfur-carrier protein] => 2-[(2R,5Z)-2-Carboxy-4-methylthiazol-5(2H)-ylidene]ethyl phosphate. 1-Deoxy-D-xylulose 5-phosphate + Iminoglycine + Thiocarboxy-[sulfur-carrier protein] <=> 2-[(2R,5Z)-2-Carboxy-4-methylthiazol-5(2H)-ylidene]ethyl phosphate + Sulfur-carrier protein + 2 H2O (R10247, EC 2.8.1.10). Catalysed by thiazole synthase: PSE45_13850.
Step 5: 2-[(2R,5Z)-2-Carboxy-4-methylthiazol-5(2H)-ylidene]ethyl phosphate <=> 2-(2-Carboxy-4-methylthiazol-5-yl)ethyl phosphate (R09977, EC 5.3.99.10). Catalysed by thiazole tautomerase (transcriptional regulator TenI): PSE45_15250.
Step 6: New starting compound: Aminoimidazole ribotide => 4-Amino-2-methyl-5-(phosphooxymethyl)pyrimidine. Aminoimidazole ribotide + S-Adenosyl-L-methionine <=> 4-Amino-2-methyl-5-(phosphooxymethyl)pyrimidine + 5'-Deoxyadenosine + L-Methionine + Formate + CO (R03472, EC 4.1.99.17). Catalysed by phosphomethylpyrimidine synthase: thiC (PSE45_16755).
Step 7: 4-Amino-2-methyl-5-(phosphooxymethyl)pyrimidine => 4-Amino-5-hydroxymethyl-2-methylpyrimidine diphosphate. Reaction R04509 (thiD), as in step 3 of module M00899.
Step 8: 4-Amino-5-hydroxymethyl-2-methylpyrimidine diphosphate + 2-(2-Carboxy-4-methylthiazol-5-yl)ethyl phosphate => Thiamin monophosphate. 4-Amino-5-hydroxymethyl-2-methylpyrimidine diphosphate + 2-(2-Carboxy-4-methylthiazol-5-yl)ethyl phosphate <=> Thiamin monophosphate + Diphosphate + CO2 (R10712, EC 2.5.1.3). Catalysed by thiamine-phosphate pyrophosphorylase: thiE.
Step 9: Thiamin monophosphate => Thiamin diphosphate. ATP + Thiamin monophosphate <=> ADP + Thiamin diphosphate (R00617, EC 2.7.4.16). Catalysed by thiamine-monophosphate kinase: thiL (PSE45_02925).

Further reactions
Thiamin monophosphate => Thiamine. Thiamin monophosphate + H2O <=> Thiamine + Orthophosphate (R02135, EC 3.1.3.1, 3.1.3.100). Catalysed by alkaline phosphatase: PSE45_24130; ribosome biogenesis GTPase / thiamine phosphate phosphatase: rsgA (PSE45_17170), rsgA (PSE45_20640).
Thiamine => Thiamin diphosphate. ATP + Thiamine <=> AMP + Thiamin diphosphate (R00619, EC 2.7.6.2). Catalysed by thiamine pyrophosphokinase: PSE45_26325.
Thiamin diphosphate => Thiamin monophosphate. Thiamin diphosphate + H2O <=> Thiamin monophosphate + Orthophosphate (R00615, EC 3.6.1.-). Catalysed by ribosome biogenesis GTPase / thiamine phosphate phosphatase: rsgA.
Thiamin diphosphate => Thiamin triphosphate. Thiamin diphosphate + ADP <=> Thiamin triphosphate + AMP (R11319, EC 2.7.4.3). Catalysed by adenylate kinase: PSE45_01510.
Thiamine => 4-Amino-5-hydroxymethyl-2-methylpyrimidine + 5-(2-Hydroxyethyl)-4-methylthiazole. Thiamine + H2O <=> 4-Amino-5-hydroxymethyl-2-methylpyrimidine + 5-(2-Hydroxyethyl)-4-methylthiazole + H+ (R02133, EC 3.5.99.2). Catalysed by thiaminase (transcriptional activator TenA): tenA (PSE45_13860).
N-Formyl-4-amino-5-aminomethyl-2-methylpyrimidine => 4-Amino-5-aminomethyl-2-methylpyrimidine. N-Formyl-4-amino-5-aminomethyl-2-methylpyrimidine + H2O <=> 4-Amino-5-aminomethyl-2-methylpyrimidine + Formate (R11313, EC 3.5.1.-). Catalysed by formylaminopyrimidine deformylase: PSE45_13855.
4-Amino-5-aminomethyl-2-methylpyrimidine => 4-Amino-5-hydroxymethyl-2-methylpyrimidine. 4-Amino-5-aminomethyl-2-methylpyrimidine + H2O <=> 4-Amino-5-hydroxymethyl-2-methylpyrimidine + Ammonia (R09993, EC 3.5.99.2). Catalysed by thiaminase (transcriptional activator TenA): tenA.
D-Glyceraldehyde 3-phosphate + Pyruvate => 1-Deoxy-D-xylulose 5-phosphate. Pyruvate + D-Glyceraldehyde 3-phosphate <=> 1-Deoxy-D-xylulose 5-phosphate + CO2 (R05636, EC 2.2.1.7). Catalysed by 1-deoxy-D-xylulose-5-phosphate synthase: dxs (PSE45_11590).
[Enzyme]-cysteine + L-Cysteine => [Enzyme]-S-sulfanylcysteine. [Enzyme]-cysteine + L-Cysteine <=> [Enzyme]-S-sulfanylcysteine + L-Alanine (R07460, EC 2.8.1.7). Catalysed by cysteine desulfurase: PSE45_09485, PSE45_19290.

Modules complete in this genome
Thiamine salvage pathway, HMP/HET => TMP (M00899)
